Glutamine-dependent NAD(+) synthetase (NADSYN1, UniProt Q3ZBF0)

Organism: Bos taurus
EC: 6.3.5.1

Reactions catalysed
Nicotinic acid adenine dinucleotide + Adenosine triphosphate + Water + L-Glutamine => NAD + Adenosine monophosphate + Pyrophosphate + L-Glutamic acid